Histidine metabolism in Pacificimonas flava JLT2012
Subsystem of EMBL GEMs Pacificimonas flava JLT2012, a genome-scale metabolic model of Pacificimonas flava JLT2012. It holds 12 reactions and 13 genes.
The model file names no subsystems; reactions are grouped by the subsystem or pathway that their identifiers have in BiGG, VMH, KEGG or MetaCyc, so a group may be only a fragment of its pathway.

reaction | equation | compartment | EC | gene rule | PMID
ALLTAHr: Allantoate amidinohydrolase  reversible | Allantoate + H2O <-> (-)-Ureidoglycolate + Urea | cytosol | 3.5.3.4 | - | -
NFORGLUAH: N-Formyl-L-glutamate amidohydrolase | H2O + N-Formyl-L-glutamate -> Formate + L-Glutamate + 2 H+ | cytosol | 3.5.1.68 | WP_088712637.1 | -
HSTPT: Histidinol-phosphate transaminase | L-Glutamate + 3-(Imidazol-4-yl)-2-oxopropyl phosphate -> 2-Oxoglutarate + L-Histidinol phosphate | cytosol | 2.6.1.9 | WP_088711345.1 | -
HISTP: Histidinol-phosphatase | H2O + L-Histidinol phosphate -> L-Histidinol + Phosphate | cytosol | 3.1.3.15 | WP_088711432.1 or WP_088712692.1 | -
HISTD: Histidinol dehydrogenase | H2O + L-Histidinol + 2 Nicotinamide adenine dinucleotide -> 3 H+ + L-Histidine + 2 Nicotinamide adenine dinucleotide - reduced | cytosol | 1.1.1.23 | WP_088711447.1 | -
PRPPS: Phosphoribosylpyrophosphate synthetase | ATP + Alpha-D-Ribose 5-phosphate <-> AMP + H+ + 5-Phospho-alpha-D-ribose 1-diphosphate | cytosol | 2.7.6.1 | WP_088711182.1 or WP_088712487.1 | -
ATPPRT: ATP phosphoribosyltransferase | ATP + 5-Phospho-alpha-D-ribose 1-diphosphate -> Diphosphate + 1-(5-Phosphoribosyl)-ATP | cytosol | 2.4.2.17 | WP_088711446.1 | -
PRATPP: Phosphoribosyl-ATP pyrophosphatase | H2O + 1-(5-Phosphoribosyl)-ATP -> H+ + Diphosphate + 1-(5-Phosphoribosyl)-AMP | cytosol | 3.6.1.31 | WP_088711429.1 or WP_088713200.1 | -
PRAMPC: Phosphoribosyl-AMP cyclohydrolase | H2O + 1-(5-Phosphoribosyl)-AMP -> 1-(5-Phosphoribosyl)-5-[(5-phosphoribosylamino)methylideneamino]imidazole-4-carboxamide | cytosol | 3.5.4.19 | WP_088713200.1 | -
PRMICI: 1-(5-phosphoribosyl)-5-[(5-phosphoribosylamino)methylideneamino)imidazole-4-carboxamide isomerase | 1-(5-Phosphoribosyl)-5-[(5-phosphoribosylamino)methylideneamino]imidazole-4-carboxamide <-> 5-[(5-phospho-1-deoxyribulos-1-ylamino)methylideneamino]-1-(5-phosphoribosyl)imidazole-4-carboxamide | cytosol | 5.3.1.16 | WP_088711430.1 | -
IG3PS: Imidazole-glycerol-3-phosphate synthase | L-Glutamine + 5-[(5-phospho-1-deoxyribulos-1-ylamino)methylideneamino]-1-(5-phosphoribosyl)imidazole-4-carboxamide -> 5-Amino-1-(5-Phospho-D-ribosyl)imidazole-4-carboxamide + D-erythro-1-(Imidazol-4-yl)glycerol 3-phosphate + L-Glutamate + H+ | cytosol | 4.1.3.- | WP_088711431.1 and WP_088713320.1 | -
IGPDH: Imidazoleglycerol-phosphate dehydratase | D-erythro-1-(Imidazol-4-yl)glycerol 3-phosphate -> H2O + 3-(Imidazol-4-yl)-2-oxopropyl phosphate | cytosol | 4.2.1.19 | WP_088711432.1 | -